Organism: Methylobacterium durans. Proteins placed by automatic annotation (unreviewed entries).

Member: L-erythrulose-1-phosphate isomerase (EC 5.3.1.33). Genes: tpiA (DK389_16785, A0A2U8W6Y6)
  L-erythrulose 1-phosphate = D-erythrulose 4-phosphate [RHEA:49588]

Pathway: erythritol degradation (carbohydrate metabolism) in Methylobacterium durans.
